Cholesterol biosynthesis in Rhipidura dahli

Class: Steroid biosynthesis. Proteins placed by automatic annotation (unreviewed entries).

Member: diphosphomevalonate decarboxylase (EC 4.1.1.33). Genes: Mvd (RHIDAH_R14769, A0A7K9WQU4)
  (R)-5-diphosphomevalonate + ATP = isopentenyl diphosphate + ADP + CO2 + phosphate [RHEA:23732]
Member: 7-dehydrocholesterol reductase (EC 1.3.1.21). Genes: Dhcr7 (RHIDAH_R07961, A0A7K9W8J9)
  cholesterol + NADP(+) = 7-dehydrocholesterol + NADPH + H(+) [RHEA:23984]
  7-dehydrodesmosterol + NADPH + H(+) = desmosterol + NADP(+) [RHEA:46740]
Member: Delta(14)-sterol reductase (EC 1.3.1.70). Genes: Lbr (RHIDAH_R01946, A0A7K9W2L6)
  4,4-dimethyl-8,14-cholestadien-3beta-ol + NADPH + H(+) = 4,4-dimethyl-5alpha-cholest-8-en-3beta-ol + NADP(+) [RHEA:46812]
  4,4-dimethyl-5alpha-cholesta-8,24-dien-3beta-ol + NADP(+) = 4,4-dimethyl-5alpha-cholesta-8,14,24-trien-3beta-ol + NADPH + H(+) [RHEA:18561]
  5alpha-cholest-8,14-dien-3beta-ol + NADPH + H(+) = 5alpha-cholest-8-en-3beta-ol + NADP(+) [RHEA:46456]
